GMP biosynthesis in Humidesulfovibrio mexicanus

Class: Purine metabolism. Proteins placed by automatic annotation (unreviewed entries).

Sub-pathway: GMP from XMP (L-Gln route)
Step 1 of 1: GMP synthase (glutamine-hydrolyzing) (EC 6.3.5.2). Genes: guaA (SAMN04488503_2327, A0A239AZP0)
  XMP + L-glutamine + ATP + H2O = GMP + L-glutamate + AMP + diphosphate + 2 H(+) [RHEA:11680]
